Alanine and Aspartate Metabolism in Coraliomargarita akajimensis DSM 45221
Subsystem of EMBL GEMs Coraliomargarita akajimensis DSM 45221, a genome-scale metabolic model of Coraliomargarita akajimensis DSM 45221. It holds 3 reactions and 4 genes.
The model file names no subsystems; reactions are grouped by the subsystem or pathway that their identifiers have in BiGG, VMH, KEGG or MetaCyc, so a group may be only a fragment of its pathway.

1. Alanine racemase, EC 5.1.1.1
   L-Alanine <-> D-Alanine  (cytosol)
   Genes: WP_013042897.1

2. L-alanine transaminase, EC 2.6.1.2
   2-Oxoglutarate + L-Alanine <-> L-Glutamate + Pyruvate  (cytosol)
   Genes: WP_013043637.1 or WP_013043971.1

3. Aspartate transaminase, EC 2.6.1.1
   2-Oxoglutarate + L-Aspartate <-> L-Glutamate + Oxaloacetate  (cytosol)
   Genes: WP_013043971.1 or WP_013044263.1

Genes: WP_013042897.1, WP_013043637.1, WP_013043971.1, WP_013044263.1